Organism: Psychrosphaera saromensis. Proteins placed by automatic annotation (unreviewed entries).

Sub-pathway: D-alanine from L-alanine
Step 1 of 1: alanine racemase (EC 5.1.1.1). Genes: BTO11_05640 (A0A2S7UTC6)
  L-alanine = D-alanine [RHEA:20249]

Pathway: D-alanine biosynthesis (amino-acid biosynthesis) in Psychrosphaera saromensis.
